One subsystem of EMBL GEMs Bacillus novalis FJAT 14227, a genome-scale metabolic model of Bacillus novalis FJAT 14227: 25 reactions and 10 genes.
The model file names no subsystems; reactions are grouped by the subsystem or pathway that their identifiers have in BiGG, VMH, KEGG or MetaCyc, so a group may be only a fragment of its pathway.

- H2O + Two disacharide linked murein units, pentapeptide crosslinked tetrapeptide (A2pm->D-ala) (middle of chain) => Two linked disacharide pentapeptide and tetrapeptide murein units (uncrosslinked, middle of chain) in the periplasm. Murein D,D-endopeptidase (murein5px4p) (periplasm), encoded by WP_066096643.1 or WP_082804983.1.
- H2O + Three disacharide linked murein units (tetrapeptide crosslinked tetrapeptide (A2pm->D-ala) & tetrapeptide corsslinked tetrapeptide (A2pm->D-ala)) (middle of chain) => Three disacharide linked murein units (tetrapeptide crosslinked tetrapeptide (A2pm->D-ala), one uncrosslinked tetrapaptide) (middle of chain) in the periplasm. Murein D,D-endopeptidase (murein4px4px4p) (periplasm), encoded by WP_066096643.1 or WP_082804983.1.
- Three disacharide linked murein units (tetrapeptide crosslinked tetrapeptide (A2pm->D-ala), one uncrosslinked tetrapaptide) (middle of chain) => N-Acetyl-D-glucosamine(anhydrous)N-Acetylmuramyl-tetrapeptide + Two disacharide linked murein units, tetrapeptide corsslinked tetrapeptide (A2pm->D-ala) (middle of chain) in the periplasm. Murein lytic transglycosylase (murein4px4p4p) (periplasm), encoded by WP_082804996.1.
- N-Acetyl-D-glucosamine(anhydrous)N-Acetylmuramyl-tetrapeptide [periplasm] + H+ [periplasm] => N-Acetyl-D-glucosamine(anhydrous)N-Acetylmuramyl-tetrapeptide [cytosol] + H+ [cytosol]. GlcNAc-anhMurNAc tetrapeptide transport in via proton symport (periplasm), no gene assigned.
- N-Acetyl-D-glucosamine(anhydrous)N-Acetylmuramyl-tetrapeptide + H2O => L-alanine-D-glutamate-meso-2,6-diaminoheptanedioate-D-alanine + N-Acetyl-D-glucosamine(anhydrous)N-Acetylmuramic acid in the cytosol. N-Acetyl-D-glucosamine(anhydrous)N-Acetylmuramyl-tetrapeptide amidase, encoded by WP_066096629.1.
- L-alanine-D-glutamate-meso-2,6-diaminoheptanedioate-D-alanine + H2O => L-alanine-D-glutamate-meso-2,6-diaminoheptanedioate + D-Alanine in the cytosol. Tetrapeptide L,D-carboxypeptidase, encoded by WP_066085878.1.
- L-alanine-D-glutamate-meso-2,6-diaminoheptanedioate + ATP + UDP-N-acetylmuramate => ADP + H+ + Phosphate + UDP-N-acetylmuramoyl-L-alanyl-D-gamma-glutamyl-meso-2,6-diaminopimelate in the cytosol. UDP-N-acetylmuramate:L-alanyl-gamma-D-glutamyl-meso-diaminopimelate ligase, no gene assigned.
- N-Acetyl-D-glucosamine(anhydrous)N-Acetylmuramic acid + H2O => N-Acetyl-D-glucosamine + 1,6-anhydrous-N-Acetylmuramate in the cytosol. N-Acetyl-D-glucosamine(anhydrous)N-Acetylmuramyl beta -1,4-N-acetylglucosaminidase, encoded by WP_066092862.1.
- N-Acetyl-D-glucosamine + ATP => N-Acetyl-D-glucosamine 6-phosphate + ADP + H+ in the cytosol. N-acetylglucosamine kinase (EC 2.7.1.59), no gene assigned.
- 1,6-anhydrous-N-Acetylmuramate + ATP + H2O => N-acetylmuramate 6-phosphate + ADP + H+ in the cytosol. 1,6-anhydrous-N-Acetylmuramate kinase, no gene assigned.
- N-Acetyl-D-glucosamine(anhydrous)N-Acetylmuramyl-tetrapeptide + H2O => D-Alanine + N-Acetyl-D-glucosamine(anhydrous)N-Acetylmuramyl-tripeptide in the cytosol. N-Acetyl-D-glucosamine(anhydrous)N-Acetylmuramyl-tetrapeptide L,D-carboxypeptidase, encoded by WP_066085878.1.
- N-Acetyl-D-glucosamine(anhydrous)N-Acetylmuramyl-tripeptide + H2O => L-alanine-D-glutamate-meso-2,6-diaminoheptanedioate + N-Acetyl-D-glucosamine(anhydrous)N-Acetylmuramic acid in the cytosol. N-Acetyl-D-glucosamine(anhydrous)N-Acetylmuramyl-tripeptide amidase, encoded by WP_066096629.1.
- N-Acetyl-D-glucosamine(anhydrous)N-Acetylmuramyl-tripeptide + H2O => N-Acetyl-D-glucosamine + 1,6-anhydrous-N-Acetylmuramyl-tripeptide in the cytosol. N-Acetyl-D-glucosamine(anhydrous)N-Acetylmuramyl-tripeptide beta -1,4-N-acetylglucosaminidase, encoded by WP_066092862.1.
- 1,6-anhydrous-N-Acetylmuramyl-tripeptide + H2O => L-alanine-D-glutamate-meso-2,6-diaminoheptanedioate + 1,6-anhydrous-N-Acetylmuramate in the cytosol. Anhydrous-N-Acetylmuramyl-tripeptide amidase, encoded by WP_066096629.1.
- N-Acetyl-D-glucosamine(anhydrous)N-Acetylmuramyl-tetrapeptide + H2O => N-Acetyl-D-glucosamine + 1,6-anhydrous-N-Acetylmuramyl-tetrapeptide in the cytosol. N-Acetyl-D-glucosamine(anhydrous)N-Acetylmuramyl-tetrapeptide beta -1,4-N-acetylglucosaminidase, encoded by WP_066092862.1.
- 1,6-anhydrous-N-Acetylmuramyl-tetrapeptide + H2O => L-alanine-D-glutamate-meso-2,6-diaminoheptanedioate-D-alanine + 1,6-anhydrous-N-Acetylmuramate in the cytosol. Anhydrous-N-Acetylmuramyl-tetrapeptide amidase, encoded by WP_066096629.1.
- 1,6-anhydrous-N-Acetylmuramyl-tetrapeptide + H2O => D-Alanine + 1,6-anhydrous-N-Acetylmuramyl-tripeptide in the cytosol. Anhydrous-N-Acetylmuramyl-tetrapeptide L,D-carboxypeptidase, encoded by WP_066085878.1.
- H2O + Two disacharide linked murein units, tetrapeptide corsslinked tetrapeptide (A2pm->D-ala) (middle of chain) => Two linked disacharide tetrapeptide murein units (uncrosslinked, middle of chain) in the periplasm. Murein D,D-endopeptidase (murein4px4p) (periplasm), encoded by WP_066096643.1 or WP_082804983.1.
- Two linked disacharide tetrapeptide murein units (uncrosslinked, middle of chain) => 2 N-Acetyl-D-glucosamine(anhydrous)N-Acetylmuramyl-tetrapeptide in the periplasm. Murein lytic transglycosylase (murein4p4p) (periplasm), encoded by WP_082804996.1.
- H2O + Two disacharide linked murein units, pentapeptide corsslinked tripeptide (A2pm->A2pm) (middle of chain) => Two linked disacharide pentapeptide and tripeptide murein units (uncrosslinked, middle of chain) in the periplasm. Murein L,D-endopeptidase (murein5px3p) (periplasm), encoded by WP_066085378.1 or WP_066090483.1 or WP_066090827.1 or WP_066094333.1.
- Two linked disacharide tetrapeptide and tripeptide murein units (uncrosslinked, middle of chain) => N-Acetyl-D-glucosamine(anhydrous)N-Acetylmuramyl-tripeptide + N-Acetyl-D-glucosamine(anhydrous)N-Acetylmuramyl-tetrapeptide in the periplasm. Murein lytic transglycosylase (murein4p3p) (periplasm), encoded by WP_082804996.1.
- N-Acetyl-D-glucosamine(anhydrous)N-Acetylmuramyl-tripeptide + H2O => L-alanine-D-glutamate-meso-2,6-diaminoheptanedioate + N-Acetyl-D-glucosamine(anhydrous)N-Acetylmuramic acid in the periplasm. N-Acetyl-D-glucosamine(anhydrous)N-Acetylmuramyl-tripeptide amidase (periplasm), encoded by WP_066096629.1.
- ATP [cytosol] + H2O [cytosol] + L-alanine-D-glutamate-meso-2,6-diaminoheptanedioate [periplasm] => L-alanine-D-glutamate-meso-2,6-diaminoheptanedioate [cytosol] + ADP [cytosol] + H+ [cytosol] + Phosphate [cytosol]. Tripeptide (LalaDgluMdap) transport via ABC system (periplasm), no gene assigned.
- N-Acetyl-D-glucosamine(anhydrous)N-Acetylmuramyl-tripeptide [periplasm] + H+ [periplasm] => N-Acetyl-D-glucosamine(anhydrous)N-Acetylmuramyl-tripeptide [cytosol] + H+ [cytosol]. GlcNAc-anhMurNAc tripeptide transport in via proton symport (periplasm), no gene assigned.
- Two linked disacharide tripeptide murein units (uncrosslinked, middle of chain) => 2 N-Acetyl-D-glucosamine(anhydrous)N-Acetylmuramyl-tripeptide in the periplasm. Murein lytic transglycosylase (murein3p3p) (periplasm), encoded by WP_082804996.1.

Subsystem: Murein Recycling